Path2Models BMID000000141759: Glycolysis / Gluconeogenesis
Organism: Dictyostelium discoideum AX4
38 reactions and 39 genes.
The model assigns no subsystems; reactions are grouped by the KEGG pathway of their KEGG reaction, so a group may be only a fragment of its pathway. Arrows are two-way because the pipeline did not curate directions.

reaction | equation | compartment | EC | gene rule | PMID
D-fructose-1,6-bisphosphate D-glyceraldehyde-3-phosphate-lyase (glycerone-phosphate-forming) | D-fructofuranose 1,6-bisphosphate(4-) <-> D-glyceraldehyde 3-phosphate + glycerone phosphate | intracellular | 4.1.2.13 | fba | -
D-glyceraldehyde-3-phosphate:NAD+ oxidoreductase (phosphorylating) | H(+) + NADH(2-) + 3-phosphonato-D-glyceroyl phosphate(4-) <-> D-glyceraldehyde 3-phosphate + NAD(+) + phosphate | intracellular | 1.2.1.12, 1.2.1.13, 1.2.1.59 | gpdA | -
D-glyceraldehyde-3-phosphate aldose-ketose-isomerase | glycerone phosphate <-> D-glyceraldehyde 3-phosphate | intracellular | 5.3.1.1 | tpiA | -
D-glyceraldehyde-3-phosphate:NADP+ oxidoreductase (phosphorylating) | H(+) + 3-phosphonato-D-glyceroyl phosphate(4-) + NADPH <-> NADP(+) + D-glyceraldehyde 3-phosphate + phosphate | intracellular | 1.2.1.13, 1.2.1.59 | gpdA | -
Acetaldehyde:NADP+ oxidoreductase | H2O + NADP(+) + acetaldehyde <-> 2 H(+) + acetate + NADPH | intracellular | 1.2.1.3, 1.2.1.4, 1.2.1.5 | DDB_G0276821 or DDB_G0290535 | -
Acetaldehyde:NAD+ oxidoreductase | H2O + acetaldehyde + NAD(+) <-> 2 H(+) + NADH(2-) + acetate | intracellular | 1.17.1.4, 1.2.1.18, 1.2.1.19, 1.2.1.21, 1.2.1.22, 1.2.1.24, 1.2.1.28, 1.2.1.3, 1.2.1.31, 1.2.1.32, 1.2.1.36, 1.2.1.39, 1.2.1.41, 1.2.1.46, 1.2.1.47, 1.2.1.48, 1.2.1.5, 1.2.1.69, 1.2.1.8, 1.5.1.12 | DDB_G0276821 or DDB_G0290535 | -
Acetate:CoA ligase (AMP-forming) | diphosphate(3-) + AMP + acetyl-CoA(4-) <-> CoA + acetate + ATP | intracellular | 6.2.1.1 | DDB_G0276321 or DDB_G0276337 or acsA | -
Acetate:CoA ligase (ADP-forming) | CoA + acetate + ATP <-> acetyl-CoA(4-) + ADP + phosphate | intracellular | 6.2.1.13 | DDB_G0276321 or DDB_G0276337 or acsA | -
acetyl-CoA:enzyme N6-(dihydrolipoyl)lysine S-acetyltransferase | dihydrolipoylprotein + acetyl-CoA(4-) <-> CoA + [Dihydrolipoyllysine-residue acetyltransferase] S-acetyldihydrolipoyllysine | intracellular | 2.3.1.12 | pdhC or pdhB or lpd or pdhA | -
R03270 | H(+) + [Dihydrolipoyllysine-residue acetyltransferase] S-acetyldihydrolipoyllysine + Thiamine diphosphate <-> 2-Hydroxyethyl-ThPP + Enzyme N6-(lipoyl)lysine | intracellular | 1.2.4.1 | pdhB or pdhA or pdhC or lpd | -
pyruvate:thiamin diphosphate acetaldehydetransferase (decarboxylating) | H(+) + H(+) + pyruvate + Thiamine diphosphate <-> CO(2) + 2-Hydroxyethyl-ThPP | intracellular | 1.2.4.1, 2.2.1.6, 4.1.1.1 | pdhB or pdhA or pdhC or lpd | -
GTP:oxaloacetate carboxy-lyase (adding GTP;phosphoenolpyruvate-forming) | H(+) + oxaloacetate + GTP <-> CO(2) + GDP(2-) + phosphoenolpyruvate | intracellular | 4.1.1.32 | DDB_G0271904 or pckA or DDB_G0287723 | -
ITP:oxaloacetate carboxy-lyase (adding ITP; phosphoenolpyruvate-forming) | H(+) + CO(2) + phosphoenolpyruvate + IDP <-> ITP(3-) + oxaloacetate | intracellular | 4.1.1.32, 4.1.1.49 | DDB_G0271904 or pckA or DDB_G0287723 | -
ATP:oxaloacetate carboxy-lyase (transphosphorylating;phosphoenolpyruvate-forming) | CO(2) + ADP + phosphoenolpyruvate <-> ATP + oxaloacetate | intracellular | 4.1.1.49 | pckA or DDB_G0271904 or DDB_G0287723 | -
pyruvate:ferredoxin 2-oxidoreductase (CoA-acetylating) | H(+) + CO(2) + reduced ferredoxin + acetyl-CoA(4-) <-> CoA + oxidized ferredoxin + pyruvate | intracellular | 1.2.7.-, 1.2.7.1 | pdhB or pdhC or lpd or pdhA | -
ATP:pyruvate 2-O-phosphotransferase | pyruvate + ATP <-> H(+) + ADP + phosphoenolpyruvate | intracellular | 2.7.1.40 | pyk or ndkC-1 or ndkC-2 or ndkM or DDB_G0292928 | -
2-phospho-D-glycerate hydro-lyase (phosphoenolpyruvate-forming) | H2O + phosphoenolpyruvate <-> 2-phospho-D-glycerate | intracellular | 4.2.1.11 | enoB or enoA | -
2-Phospho-D-glycerate 2,3-phosphomutase | 3-phospho-D-glycerate <-> 2-phospho-D-glycerate | intracellular | 5.4.2.1, 5.4.2.4 | gpmA | -
enzyme N6-(dihydrolipoyl)lysine:NAD+ oxidoreductase | H(+) + NADH(2-) + Enzyme N6-(lipoyl)lysine <-> dihydrolipoylprotein + NAD(+) | intracellular | 1.8.1.4 | lpd or odhB or ogdh or bkdB or bkdC or bkdA or pdhB or pdhC or pdhA | -
ethanol:NAD+ oxidoreductase | H(+) + NADH(2-) + acetaldehyde <-> ethanol + NAD(+) | intracellular | 1.1.1.1, 1.1.1.6, 1.1.1.71, 1.1.1.78 | DDB_G0272628 or DDB_G0274085 or adh5 | -
Ethanol:NADP+ oxidoreductase | H(+) + NADPH + acetaldehyde <-> ethanol + NADP(+) | intracellular | 1.1.1.1, 1.1.1.184, 1.1.1.191, 1.1.1.2, 1.1.1.21, 1.1.1.215, 1.1.1.263, 1.1.1.265, 1.1.1.283, 1.1.1.71, 1.1.1.72, 1.1.1.79, 1.1.1.91 | DDB_G0272628 or DDB_G0274085 or adh5 | -
ethanol:cytochrome c oxidoreductase | 2 H(+) + 2 ferrocytochrome c + acetaldehyde <-> 2 ferricytochrome c + ethanol | intracellular | 1.1.2.8 | DDB_G0272628 or DDB_G0274085 or adh5 | -
ethanol:cytochrome c oxidoreductase | 2 H(+) + 2 a reduced cytochrome cL + acetaldehyde <-> ethanol + 2 Cytochrome cL | intracellular | 1.1.2.7 | DDB_G0272628 or DDB_G0274085 or adh5 | -
ATP:D-fructose-6-phosphate 1-phosphotransferase | H(+) + D-fructofuranose 1,6-bisphosphate(4-) + ADP <-> ATP + beta-D-fructofuranose 6-phosphate(2-) | intracellular | 2.7.1.11 | pfkA or fbp | -
D-Fructose-1,6-bisphosphate 1-phosphohydrolase | H2O + D-fructofuranose 1,6-bisphosphate(4-) <-> beta-D-fructofuranose 6-phosphate(2-) + phosphate | intracellular | 3.1.3.11 | fbp or pfkA | -
alpha-D-Glucose 6-phosphate ketol-isomerase | beta-D-fructofuranose 6-phosphate(2-) <-> alpha-D-glucose 6-phosphate(2-) | intracellular | 5.3.1.9 | gpi | -
alpha-D-Glucose 1-phosphate 1,6-phosphomutase | alpha-D-glucose 6-phosphate(2-) <-> alpha-D-glucose 1-phosphate(2-) | intracellular | 5.4.2.10, 5.4.2.2, 5.4.2.5, 5.4.2.6, 5.4.2.8 | pgmB or pgmA | -
alpha-D-Glucose 6-phosphate ketol-isomerase | alpha-D-glucose 6-phosphate(2-) <-> beta-D-glucose 6-phosphate(2-) | intracellular | 5.1.3.15, 5.3.1.9 | gpi or DDB_G0277669 | -
D-glucose-6-phosphate aldose-ketose-isomerase | beta-D-fructofuranose 6-phosphate(2-) <-> beta-D-glucose 6-phosphate(2-) | intracellular | 5.3.1.9 | gpi | -
ATP:beta-D-glucose 6-phosphotransferase | H(+) + beta-D-glucose 6-phosphate(2-) + ADP <-> beta-D-glucose + ATP | intracellular | 2.7.1.1, 2.7.1.2 | DDB_G0281523 | -
Polyphosphate:D-glucose 6-phosphotransferase | beta-D-glucose + an oligophosphate <-> an oligophosphate + beta-D-glucose 6-phosphate(2-) | intracellular | 2.7.1.63 | DDB_G0281523 | -
Polyphosphate:D-glucose 6-phosphotransferase | an oligophosphate + alpha-D-glucose <-> an oligophosphate + alpha-D-glucose 6-phosphate(2-) | intracellular | 2.7.1.63 | DDB_G0281523 | -
ATP:alpha-D-glucose 6-phosphotransferase | H(+) + alpha-D-glucose 6-phosphate(2-) + ADP <-> ATP + alpha-D-glucose | intracellular | 2.7.1.1, 2.7.1.2 | DDB_G0281523 | -
alpha-D-Glucose 6-phosphate phosphohydrolase | H2O + alpha-D-glucose 6-phosphate(2-) <-> phosphate + alpha-D-glucose | intracellular | 3.1.3.9 | DDB_G0281523 | -
ADP:D-glucose 6-phosphotransferase | H(+) + AMP + alpha-D-glucose 6-phosphate(2-) <-> ADP + alpha-D-glucose | intracellular | 2.7.1.147 | DDB_G0281523 | -
ADP:D-glucose 6-phosphotransferase | H(+) + AMP + beta-D-glucose 6-phosphate(2-) <-> beta-D-glucose + ADP | intracellular | 2.7.1.147 | DDB_G0281523 | -
ADP:D-fructose-6-phosphate 1-phosphotransferase | H(+) + AMP + D-fructofuranose 1,6-bisphosphate(4-) <-> ADP + beta-D-fructofuranose 6-phosphate(2-) | intracellular | 2.7.1.146 | fbp or pfkA | -
ATP:3-phospho-D-glycerate 1-phosphotransferase | 3-phosphonato-D-glyceroyl phosphate(4-) + ADP <-> 3-phospho-D-glycerate + ATP | intracellular | 2.7.2.3 | pgkA | -